A KEGG organism pathway
Organism: Camelus ferus (Wild Bactrian camel) (Eukaryotes > Animals > Mammals > Artiodactyla)
Derived from the reference map by orthology, which does not show that the pathway is active here.

[Interactions and regulation (reference wiring, genes placed by orthology)]
  Calcitriol binds VDR.
  VDR induces expression of SLC34A1/SLC34A3/SLC34A2, TRPV6, S100G, ATP2B4 group (ATP2B4, ATP2B2, ATP2B1, ATP2B3) and SLC8A1/SLC8A2/SLC8A3.
  Calcium cation binds S100G.
  S100G dissociates from Calcium cation.
  Copper binds 102505666 [MT1_2] group (102505666 [MT1_2], 102506678 [MT1_2], 102513487 [MT1_2], 102513725 [MT1_2], 102513965 [MT1_2], 102514448 [MT1_2]).
  102505666 [MT1_2] group binds Zinc cation.
  SLC40A1 binds HEPHL1.
  Fe3+ binds TF/102515239 [TF].
  Copper binds ATOX1.

[Genes]
  HMOX1 (102505023): heme oxygenase 1 [K00510; EC 1.14.14.18]
  102505089: ferritin heavy chain-like [K00522; EC 1.16.3.1]
  FTH1 (102509935): ferritin heavy chain isoform X1 [K00522; EC 1.16.3.1]
  102517442: ferritin heavy chain [K00522; EC 1.16.3.1]
  102520806: LOW QUALITY PROTEIN: ferritin heavy chain-like [K00522; EC 1.16.3.1]
  102521538: ferritin heavy chain-like [K00522; EC 1.16.3.1]
  102523238: ferritin light chain [K00522; EC 1.16.3.1]
  102524052: ferritin heavy chain-like [K00522; EC 1.16.3.1]
  116661933: LOW QUALITY PROTEIN: ferritin heavy chain-like [K00522; EC 1.16.3.1]
  116662272: ferritin heavy chain-like [K00522; EC 1.16.3.1]
  ATP1A1 (102509736): LOW QUALITY PROTEIN: sodium/potassium-transporting ATPase subunit alpha-1 [K01539; EC 7.2.2.13]
  ATP1A2 (102516053): LOW QUALITY PROTEIN: sodium/potassium-transporting ATPase subunit alpha-2 [K01539; EC 7.2.2.13]
  ATP1A4 (102516646): LOW QUALITY PROTEIN: sodium/potassium-transporting ATPase subunit alpha-4 [K01539; EC 7.2.2.13]
  ATP1A3 (102517975): sodium/potassium-transporting ATPase subunit alpha-3 isoform X1 [K01539; EC 7.2.2.13]
  ATP1B1 (102505216): sodium/potassium-transporting ATPase subunit beta-1 [K01540]
  ATP1B2 (102508164): sodium/potassium-transporting ATPase subunit beta-2 [K01540]
  ATP1B3 (102517415): sodium/potassium-transporting ATPase subunit beta-3 [K01540]
  ATP1B4 (102520577): protein ATP1B4 isoform X3 [K01540]
  TRPV6 (102507452): transient receptor potential cation channel subfamily V member 6 [K04975]
  TRPM6 (102519057): LOW QUALITY PROTEIN: transient receptor potential cation channel subfamily M member 6 [K04981; EC 2.7.11.1]
  TRPM7 (102518266): transient receptor potential cation channel subfamily M member 7 [K04982; EC 2.7.11.1]
  CLCN2 (102522740): chloride channel 2 [K05011]
  SLC6A19 (102509526): sodium-dependent neutral amino acid transporter B(0)AT1 isoform X1 [K05334]
  SLC8A1 (102503880): sodium/calcium exchanger 1 [K05849]
  SLC8A2 (102505429): sodium/calcium exchanger 2 [K05849]
  SLC8A3 (102511639): sodium/calcium exchanger 3 isoform X1 [K05849]
  ATP2B4 (102511780): plasma membrane calcium-transporting ATPase 4 isoform X1 [K05850; EC 7.2.2.10]
  ATP2B2 (102511904): plasma membrane calcium-transporting ATPase 2 isoform X1 [K05850; EC 7.2.2.10]
  ATP2B1 (102514915): plasma membrane calcium-transporting ATPase 1 isoform X1 [K05850; EC 7.2.2.10]
  ATP2B3 (102519924): plasma membrane calcium-transporting ATPase 3 [K05850; EC 7.2.2.10]
  ATOX1 (116662783): copper chaperone [K07213]
  102521229: cytochrome b reductase 1 isoform X1 [K08370; EC 7.2.1.3]
  VDR (102515222): vitamin D3 receptor [K08539]
  SLC9A3 (102504114): sodium/hydrogen exchanger 3 isoform X1 [K12040]
  102504945: ferritin light chain-like [K13625]
  102510151: LOW QUALITY PROTEIN: ferritin light chain-like [K13625]
  102513452: LOW QUALITY PROTEIN: ferritin light chain [K13625]
  102516369: ferritin light chain-like [K13625]
  102519249: LOW QUALITY PROTEIN: ferritin light chain [K13625]
  102520875: LOW QUALITY PROTEIN: ferritin light chain-like [K13625]
  102524579: LOW QUALITY PROTEIN: ferritin light chain-like [K13625]
  116656827: LOW QUALITY PROTEIN: ferritin light chain-like [K13625]
  116665702: LOW QUALITY PROTEIN: ferritin light chain-like [K13625]
  SLC26A3 (102522746): chloride anion exchanger [K14078]
  102510780: sodium\/glucose cotransporter 1 isoform X1 [K14158]
  SLC5A1 (102519160): sodium\/glucose cotransporter 1 [K14158]
  SLC46A1 (102520521): proton-coupled folate transporter isoform X1 [K14613]
  SLC34A1 (102510083): LOW QUALITY PROTEIN: sodium-dependent phosphate transport protein 2A [K14683]
  SLC34A3 (102512096): sodium-dependent phosphate transport protein 2C isoform X1 [K14683]
  SLC34A2 (102515009): sodium-dependent phosphate transport protein 2B isoform X2 [K14683]
  SLC40A1 (102505467): solute carrier family 40 member 1 isoform X2 [K14685]
  SLC31A1 (102513489): high affinity copper uptake protein 1 [K14686]
  SLC30A1 (102507862): zinc transporter 1 [K14688]
  SLC26A9 (102521001): solute carrier family 26 member 9 isoform X2 [K14706]
  SLC39A4 (102507357): zinc transporter ZIP4 isoform X1 [K14710]
  S100G (102524517): protein S100-G [K14734]
  HEPHL1 (102512265): hephaestin-like protein 1 isoform X1 [K14735; EC 1.16.3.1]
  102515239: inhibitor of carbonic anhydrase-like [K14736]
  TF (102515755): serotransferrin [K14736]
  STEAP1 (102509146): metalloreductase STEAP1 [K14737; EC 1.16.1.-]
  STEAP2 (102508747): metalloreductase STEAP2 [K14738; EC 1.16.1.-]
  102505666: metallothionein-1C [K14739]
  102506678: metallothionein-1D-like [K14739]
  102513487: metallothionein-1C [K14739]
  102513725: metallothionein-1D [K14739]
  102513965: metallothionein-1D-like [K14739]
  102514448: metallothionein-2 [K14739]
  ATP7B (102507148): LOW QUALITY PROTEIN: copper-transporting ATPase 2 [K17686; EC 7.2.2.8]
  ATP7A (102518656): copper-transporting ATPase 1 [K17686; EC 7.2.2.8]
  SLC11A2 (102515134): natural resistance-associated macrophage protein 2 isoform X1 [K21398]
  HMOX2 (102503731): heme oxygenase 2 [K21418; EC 1.14.14.18]

Name of this pathway: Mineral absorption - Camelus ferus (Wild Bactrian camel)
KEGG pathway cfr04978
Class: Organismal Systems > Digestive system

Minerals are one of the five fundamental groups of nutrients needed to sustain life. Of the minerals, calcium plays innumerable roles in our bodies, serving as a main component of bone as well as an intracellular messenger in muscle contraction/relaxation, neural networks, the immune system, and endocrine/exocrine cells. Iron, copper, and other metals are required for redox reactions (as cofactors) and for oxygen transport and binding (in hemoglobin and myoglobin). Many enzymes require specific metal atoms to complete their catalytic functions. Animal tissues need moderate quantities of some elements (Ca, P, K, Na, Mg, S, and Cl) and trace amounts of others (Mn, Fe, I, Co, Cr, Cu, Zn, and Se). The minerals are absorbed by either passive or active transport systems through the intestinal mucosa, often using specialized transport proteins, such as ferritin for Fe3+ and vitamin D-induced protein for calcium.
